Medtr1g043350 targets
Medicago truncatula, PlantRegMap

Method: promoter motif matches that lie in conserved elements or pass the FunTFBS conservation filter

Targets with a functional binding site (FunTFBS) (159):
Medtr3g031220, Medtr5g092070, Medtr4g097280, Medtr5g074290, Medtr5g091880, Medtr4g051702, Medtr2g083440, Medtr1g072855, Medtr7g088050, Medtr7g096070, Medtr8g076620, Medtr3g028720, Medtr2g097467, Medtr7g028415, Medtr3g100100, Medtr5g006900, Medtr3g104830, Medtr4g075060, Medtr7g116800, Medtr8g005960, Medtr6g088660, Medtr7g088850, Medtr2g097463, Medtr4g084180, Medtr1g097570,
Medtr4g116370, Medtr4g078505, Medtr4g097350, Medtr3g465110, Medtr7g084150, Medtr3g113880, Medtr1g060840, Medtr7g085500, Medtr8g091910, Medtr4g074640, Medtr2g080270, Medtr4g083390, Medtr3g052430, Medtr0026s0180, Medtr7g081260, Medtr3g114840, Medtr4g059550, Medtr7g061830, Medtr5g091890, Medtr1g050855, Medtr7g073580, Medtr4g126140, Medtr6g014900, Medtr0024s0150, Medtr2g435540,
Medtr5g019020, Medtr7g099550, Medtr5g071805, Medtr7g104640, Medtr5g011780, Medtr4g061340, Medtr4g061130, Medtr2g010410, Medtr8g064120, Medtr6g071330, Medtr3g101370, Medtr4g084190, Medtr8g107555, Medtr7g107240, Medtr6g045593, Medtr8g090330, Medtr5g008690, Medtr7g014360, Medtr7g020810, Medtr2g054160, Medtr5g092060, Medtr3g114675, Medtr7g096940, Medtr2g014310, Medtr3g027610,
Medtr7g029025, Medtr1g055435, Medtr1g442830, Medtr7g110790, Medtr1g036850, Medtr7g024290, Medtr8g065960, Medtr1g114070, Medtr4g078140, Medtr3g114700, Medtr8g015290, Medtr0015s0100, Medtr7g006470, Medtr4g048230, Medtr4g095700, Medtr1g074370, Medtr4g126080, Medtr1g057590, Medtr7g105830, Medtr7g034310, Medtr5g043110, Medtr1g021865, Medtr4g132940, Medtr4g068370, Medtr2g098170,
Medtr3g095190, Medtr5g094300, Medtr3g437680, Medtr1g107265, Medtr2g026725, Medtr3g074970, Medtr4g094905, Medtr3g117730, Medtr8g073875, Medtr5g018490, Medtr5g013810, Medtr3g074320, Medtr5g008660, Medtr1g058760, Medtr2g006900, Medtr8g027040, Medtr4g019360, Medtr8g042770, Medtr2g055030, Medtr4g036610, Medtr1g057860, Medtr1g020080, Medtr1g035090, Medtr7g013500, Medtr4g065610,
Medtr3g055020, Medtr2g049980, Medtr2g029230, Medtr3g006640, Medtr3g078050, Medtr7g014410, Medtr1g094250, Medtr4g132950, Medtr5g057080, Medtr3g451850, Medtr4g127915, Medtr3g064580, Medtr1g018610, Medtr1g040490, Medtr5g077540, Medtr2g006240, Medtr4g014540, Medtr7g063960, Medtr6g069350, Medtr5g037000, Medtr7g088070, Medtr8g098815, Medtr4g074040, Medtr5g055550, Medtr1g114460,
Medtr1g060830, Medtr5g013150, Medtr6g011870, Medtr2g005905, Medtr8g090305, Medtr8g095110, Medtr1g086350, Medtr3g020680, Medtr2g097780

Targets with a motif in a conserved element (465):
Medtr0002s0180, Medtr0002s0750, Medtr0003s0460, Medtr0024s0120, Medtr0037s0020, Medtr0052s0060, Medtr0052s0070, Medtr0052s0080, Medtr0052s0100, Medtr0052s0120, Medtr0055s0090, Medtr0055s0120, Medtr0077s0090, Medtr0082s0050, Medtr0082s0070, Medtr0082s0080, Medtr0082s0140, Medtr0082s0160, Medtr0082s0170, Medtr0082s0280, Medtr0095s0150, Medtr0136s0060, Medtr0182s0050, Medtr0212s0030, Medtr0390s0030,
Medtr0466s0020, Medtr0559s0020, Medtr0583s0010, Medtr1g008765, Medtr1g012910, Medtr1g013000, Medtr1g015010, Medtr1g015050, Medtr1g018680, Medtr1g018765, Medtr1g019290, Medtr1g023140, Medtr1g023975, Medtr1g031140, Medtr1g033960, Medtr1g037460, Medtr1g039010, Medtr1g040705, Medtr1g041115, Medtr1g041765, Medtr1g041820, Medtr1g045130, Medtr1g045430, Medtr1g048860, Medtr1g050670,
Medtr1g052810, Medtr1g056490, Medtr1g059840, Medtr1g060070, Medtr1g061560, Medtr1g061860, Medtr1g063240, Medtr1g063420, Medtr1g068930, Medtr1g070960, Medtr1g072070, Medtr1g072400, Medtr1g072580, Medtr1g072650, Medtr1g073760, Medtr1g074250, Medtr1g077160, Medtr1g081570, Medtr1g082400, Medtr1g082420, Medtr1g083860, Medtr1g083995, Medtr1g085150, Medtr1g085640, Medtr1g086995,
Medtr1g087900, Medtr1g088375, Medtr1g089310, Medtr1g089620, Medtr1g089865, Medtr1g090035, Medtr1g090340, Medtr1g090670, Medtr1g092570, Medtr1g096990, Medtr1g098320, Medtr1g099880, Medtr1g100260, Medtr1g100773, Medtr1g102335, Medtr1g103610, Medtr1g105065, Medtr1g107085, Medtr1g108340, Medtr1g108690, Medtr1g110140, Medtr1g111180, Medtr1g112730, Medtr1g115230, Medtr1g115430,
Medtr2g005455, Medtr2g005760, Medtr2g006270, Medtr2g006380, Medtr2g007900, Medtr2g009950, Medtr2g010935, Medtr2g014500, Medtr2g014510, Medtr2g014940, Medtr2g015430, Medtr2g016160, Medtr2g020660, Medtr2g020950, Medtr2g021480, Medtr2g021510, Medtr2g021790, Medtr2g022770, Medtr2g027760, Medtr2g028910, Medtr2g030335, Medtr2g030540, Medtr2g032150, Medtr2g033370, Medtr2g035405,
Medtr2g036063, Medtr2g038310, Medtr2g040760, Medtr2g040780, Medtr2g041090, Medtr2g041290, Medtr2g041430, Medtr2g044600, Medtr2g048580, Medtr2g060565, Medtr2g062770, Medtr2g062860, Medtr2g064300, Medtr2g065740, Medtr2g070390, Medtr2g071640, Medtr2g072100, Medtr2g078500, Medtr2g083020, Medtr2g085110, Medtr2g088020, Medtr2g095040, Medtr2g096010, Medtr2g097473, Medtr2g097650,
Medtr2g099510, Medtr2g100530, Medtr2g103510, Medtr2g103600, Medtr2g104100, Medtr2g105380, Medtr2g435530, Medtr2g461940, Medtr3g030260, Medtr3g031360, Medtr3g035620, Medtr3g035630, Medtr3g040150, Medtr3g040300, Medtr3g040420, Medtr3g047950, Medtr3g052630, Medtr3g058710, Medtr3g061040, Medtr3g063970, Medtr3g064490, Medtr3g064940, Medtr3g070410, Medtr3g070440, Medtr3g070755,
Medtr3g072620, Medtr3g073730, Medtr3g074150, Medtr3g074260, Medtr3g074340, Medtr3g077350, Medtr3g077580, Medtr3g079925, Medtr3g083970, Medtr3g086360, Medtr3g088110, Medtr3g089170, Medtr3g091760, Medtr3g095060, Medtr3g101080, Medtr3g101320, Medtr3g102800, Medtr3g102920, Medtr3g103410, Medtr3g105370, Medtr3g106710, Medtr3g108550, Medtr3g109655, Medtr3g109870, Medtr3g112480,
Medtr3g113110, Medtr3g115960, Medtr3g408360, Medtr3g434780, Medtr3g436080, Medtr3g437350, Medtr3g448540, Medtr3g448620, Medtr3g450760, Medtr3g451220, Medtr3g452610, Medtr3g461500, Medtr3g461520, Medtr3g463750, Medtr3g465420, Medtr4g006120, Medtr4g008530, Medtr4g011870, Medtr4g014250, Medtr4g015110, Medtr4g021027, Medtr4g022700, Medtr4g023030, Medtr4g023670, Medtr4g028580,
Medtr4g034690, Medtr4g046107, Medtr4g048490, Medtr4g050460, Medtr4g050960, Medtr4g053120, Medtr4g055270, Medtr4g057340, Medtr4g064983, Medtr4g066100, Medtr4g070010, Medtr4g073830, Medtr4g074380, Medtr4g074550, Medtr4g075110, Medtr4g075270, Medtr4g078220, Medtr4g078770, Medtr4g083100, Medtr4g088500, Medtr4g088520, Medtr4g088555, Medtr4g088640, Medtr4g088680, Medtr4g089105,
Medtr4g090910, Medtr4g091095, Medtr4g093150, Medtr4g094218, Medtr4g094290, Medtr4g094302, Medtr4g094688, Medtr4g097010, Medtr4g101140, Medtr4g102040, Medtr4g103810, Medtr4g106970, Medtr4g107200, Medtr4g108590, Medtr4g109170, Medtr4g112970, Medtr4g113650, Medtr4g119340, Medtr4g120350, Medtr4g122770, Medtr4g122900, Medtr4g125000, Medtr4g126280, Medtr4g130675, Medtr4g131670,
Medtr4g132880, Medtr4g451465, Medtr5g004630, Medtr5g006660, Medtr5g009740, Medtr5g013970, Medtr5g013975, Medtr5g015780, Medtr5g017420, Medtr5g019940, Medtr5g023180, Medtr5g024770, Medtr5g027200, Medtr5g033850, Medtr5g037970, Medtr5g039960, Medtr5g040740, Medtr5g043850, Medtr5g045270, Medtr5g049630, Medtr5g049760, Medtr5g058595, Medtr5g062975, Medtr5g065040, Medtr5g077080,
Medtr5g077270, Medtr5g080350, Medtr5g081760, Medtr5g084823, Medtr5g087660, Medtr5g093000, Medtr5g093040, Medtr5g095670, Medtr5g459310, Medtr6g007650, Medtr6g009455, Medtr6g009760, Medtr6g011310, Medtr6g015280, Medtr6g018300, Medtr6g021915, Medtr6g025300, Medtr6g027960, Medtr6g032885, Medtr6g032895, Medtr6g033000, Medtr6g033455, Medtr6g033895, Medtr6g034705, Medtr6g036640,
Medtr6g037470, Medtr6g039440, Medtr6g043090, Medtr6g043850, Medtr6g044880, Medtr6g045910, Medtr6g052040, Medtr6g053110, Medtr6g060510, Medtr6g061610, Medtr6g065470, Medtr6g071360, Medtr6g072855, Medtr6g078950, Medtr6g079650, Medtr6g087840, Medtr6g091700, Medtr6g091720, Medtr6g453350, Medtr7g005880, Medtr7g006400, Medtr7g006760, Medtr7g011345, Medtr7g016020, Medtr7g021720,
Medtr7g022420, Medtr7g024020, Medtr7g028710, Medtr7g029240, Medtr7g029350, Medtr7g032400, Medtr7g039320, Medtr7g052380, Medtr7g052740, Medtr7g053070, Medtr7g053200, Medtr7g053520, Medtr7g055873, Medtr7g060340, Medtr7g060420, Medtr7g060660, Medtr7g061340, Medtr7g061620, Medtr7g064130, Medtr7g065990, Medtr7g066580, Medtr7g067020, Medtr7g069230, Medtr7g069270, Medtr7g069290,
Medtr7g070360, Medtr7g072300, Medtr7g072330, Medtr7g073480, Medtr7g074650, Medtr7g074720, Medtr7g076940, Medtr7g079410, Medtr7g083585, Medtr7g083830, Medtr7g087970, Medtr7g090020, Medtr7g092840, Medtr7g093610, Medtr7g095010, Medtr7g096210, Medtr7g096330, Medtr7g100390, Medtr7g102590, Medtr7g102730, Medtr7g104320, Medtr7g104410, Medtr7g105820, Medtr7g106770, Medtr7g108520,
Medtr7g110830, Medtr7g111180, Medtr7g114570, Medtr7g116150, Medtr7g116480, Medtr7g116510, Medtr7g117590, Medtr7g406760, Medtr7g406770, Medtr7g406850, Medtr7g445860, Medtr7g451260, Medtr7g451400, Medtr7g451410, Medtr7g461390, Medtr8g008735, Medtr8g012580, Medtr8g013700, Medtr8g014330, Medtr8g014460, Medtr8g023290, Medtr8g027735, Medtr8g033430, Medtr8g039290, Medtr8g041990,
Medtr8g045000, Medtr8g046300, Medtr8g051670, Medtr8g058780, Medtr8g059740, Medtr8g059750, Medtr8g061260, Medtr8g062980, Medtr8g063300, Medtr8g064300, Medtr8g069400, Medtr8g072400, Medtr8g072600, Medtr8g072670, Medtr8g076660, Medtr8g076740, Medtr8g077570, Medtr8g080350, Medtr8g085280, Medtr8g086605, Medtr8g086820, Medtr8g088640, Medtr8g089340, Medtr8g090120, Medtr8g092555,
Medtr8g098980, Medtr8g099380, Medtr8g099510, Medtr8g099770, Medtr8g100125, Medtr8g101880, Medtr8g102040, Medtr8g102330, Medtr8g102470, Medtr8g103890, Medtr8g103900, Medtr8g104430, Medtr8g107290, Medtr8g446910, Medtr8g479380
